L-threonine degradation via oxydo-reductase pathway in Alistipes communis

Class: Amino-acid degradation. Proteins placed by automatic annotation (unreviewed entries).

Sub-pathway: glycine from L-threonine
Step 2 of 2: glycine C-acetyltransferase (EC 2.3.1.29). Genes: kbl (A5CBH24_11020, A0A3D3YMD1)
  glycine + acetyl-CoA = (2S)-2-amino-3-oxobutanoate + CoA [RHEA:20736]
